Glycogen biosynthesis in Candida tropicalis MYA-3404

Class: Glycan biosynthesis. Proteins placed by automatic annotation (unreviewed entries).

Member: glycogen(starch) synthase (EC 2.4.1.11). Genes: CTRG_01001 (C5M4L1)
  [(1->4)-alpha-D-glucosyl](n) + UDP-alpha-D-glucose = [(1->4)-alpha-D-glucosyl](n+1) + UDP + H(+) [RHEA:18549]
Other members. Genes: CTRG_02108 (C5M5D0)
